L-homocysteine biosynthesis in Algoriphagus aquimarinus

Class: Amino-acid biosynthesis. Proteins placed by automatic annotation (unreviewed entries).

Sub-pathway: L-homocysteine from S-adenosyl-L-homocysteine
Step 1 of 1: adenosylhomocysteinase (EC 3.13.2.1). Genes: ahcY (SAMN04489723_10384, A0A1I0XE51)
  S-adenosyl-L-homocysteine + H2O = L-homocysteine + adenosine [RHEA:21708]
